A KEGG organism pathway
Organism: Mangrovibacter phragmitis (Prokaryotes > Bacteria > Enterobacteria > Mangrovibacter)
Genes are placed on KEGG's reference pathway by orthology. The organism may not use every step.

[Reaction sequence 1 (genes listed for only part of it)]
Step 1: Pyruvate => (R)-2-Methylmalate. Reaction R07399. No gene is listed for this step.
Step 2: (R)-2-Methylmalate <=> 2-Methylmaleate. (R)-2-Methylmalate <=> 2-Methylmaleate + H2O (R03896, EC 4.2.1.35). Catalysed by 3-isopropylmalate/(R)-2-methylmalate dehydratase large subunit: leuC (MPHASIOC01_004532); 3-isopropylmalate/(R)-2-methylmalate dehydratase small subunit: leuD (MPHASIOC01_004533).
Step 3: 2-Methylmaleate <=> D-erythro-3-Methylmalate. 2-Methylmaleate + H2O <=> D-erythro-3-Methylmalate (R03898, EC 4.2.1.35). Catalysed by 3-isopropylmalate/(R)-2-methylmalate dehydratase large subunit: leuC; 3-isopropylmalate/(R)-2-methylmalate dehydratase small subunit: leuD.
Step 4: D-erythro-3-Methylmalate <=> 2-Oxobutanoate. 2-Oxobutanoate + CO2 + NADH + H+ <=> D-erythro-3-Methylmalate + NAD+ (R00994, EC 1.1.1.85). Catalysed by 3-isopropylmalate dehydrogenase: leuB (MPHASIOC01_004531).

[Further reactions]
* Pyruvate => (S)-2-Acetolactate. (S)-2-Acetolactate + CO2 <=> 2 Pyruvate (R00226, EC 2.2.1.6). Catalysed by acetolactate synthase I/II/III large subunit: ilvB (MPHASIOC01_000191), alsS (MPHASIOC01_003148), ilvI (MPHASIOC01_004527), ilvG (MPHASIOC01_005273); acetolactate synthase I/III small subunit: ilvN (MPHASIOC01_000192), ilvN (MPHASIOC01_004526); acetolactate synthase II small subunit: ilvM (MPHASIOC01_005272).
* (S)-2-Acetolactate => (R)-Acetoin. (S)-2-Acetolactate <=> (R)-Acetoin + CO2 (R02948, EC 4.1.1.5). Catalysed by acetolactate decarboxylase: budA (MPHASIOC01_003149).
* Itaconate <=> Itaconyl-CoA. ATP + Itaconate + CoA <=> ADP + Orthophosphate + Itaconyl-CoA (R02404, EC 6.2.1.5). Catalysed by succinyl-CoA synthetase alpha subunit: sucD (MPHASIOC01_000405); succinyl-CoA synthetase beta subunit: sucC (MPHASIOC01_000404).

The pathway described above: C5-Branched dibasic acid metabolism - Mangrovibacter phragmitis
KEGG pathway mphg00660
Class: Metabolism > Carbohydrate metabolism
